Organism: Hymenobacter psychrotolerans DSM 18569. Proteins placed by automatic annotation (unreviewed entries).

Sub-pathway: thiamine diphosphate from thiamine phosphate
Step 1 of 1: thiamine-phosphate kinase (EC 2.7.4.16). Genes: thiL (SAMN02746009_02008, A0A1M6XD66)
  thiamine phosphate + ATP = thiamine diphosphate + ADP [RHEA:15913]

Pathway: thiamine diphosphate biosynthesis (cofactor biosynthesis) in Hymenobacter psychrotolerans DSM 18569.
